Organism: Zea mays
Source: PlantRegMap
Method: promoter motif matches that lie in conserved elements or pass the FunTFBS conservation filter

Targets with a functional binding site (FunTFBS) (22):
GRMZM5G834205, GRMZM2G181236, GRMZM2G130927, GRMZM2G496350, GRMZM2G072264, GRMZM2G054109, GRMZM2G043338, GRMZM2G320099, GRMZM2G127067, GRMZM2G145496, GRMZM2G369340, GRMZM2G088753, GRMZM2G151519, GRMZM2G426200, GRMZM2G396402, GRMZM2G121996, GRMZM2G058745, GRMZM2G039845, GRMZM2G012413, GRMZM2G040207, GRMZM2G085086, GRMZM2G124026

Targets with a motif in a conserved element (86):
GRMZM2G125044, GRMZM2G170842, GRMZM2G162749, GRMZM2G055158, GRMZM2G119828, GRMZM5G851490, GRMZM2G011463, GRMZM2G083248, GRMZM2G134313, GRMZM2G148772, GRMZM2G118047, GRMZM2G077436, GRMZM2G179677, GRMZM2G036411, GRMZM2G124502, sbp21, GRMZM2G370044, GRMZM2G115357, GRMZM2G166719, GRMZM5G841101, GRMZM2G101519, GRMZM2G005251, AC149475.2_FG005, MIR393c, GRMZM2G026447,
GRMZM2G046101, GRMZM2G472077, GRMZM2G014392, GRMZM2G150424, AC204050.4_FG006, GRMZM2G060943, GRMZM5G852801, GRMZM2G354209, AC195230.2_FG003, GRMZM2G142709, GRMZM6G787651, GRMZM2G090736, GRMZM2G337128, GRMZM2G308503, AC194158.3_FG005, GRMZM2G067476, GRMZM2G173377, GRMZM2G025200, GRMZM2G035665, GRMZM2G161450, GRMZM2G038783, GRMZM2G178169, GRMZM5G869299, GRMZM2G035325, GRMZM2G105302,
GRMZM2G121063, GRMZM2G172829, GRMZM2G413226, GRMZM2G002315, GRMZM2G126507, GRMZM2G153924, GRMZM2G000700, GRMZM2G035741, GRMZM2G055844, GRMZM2G121223, GRMZM2G155274, GRMZM2G040247, GRMZM2G335978, GRMZM2G108723, GRMZM6G287292, MIR393a, GRMZM2G017266, GRMZM2G026147, GRMZM2G402319, GRMZM2G108828, GRMZM2G069092, GRMZM2G114681, GRMZM2G413711, GRMZM2G040300, GRMZM2G032367,
GRMZM2G016168, GRMZM2G158479, GRMZM2G422750, GRMZM2G125308, GRMZM2G026470, GRMZM5G854264, GRMZM2G118172, GRMZM2G001200, GRMZM2G129140, GRMZM2G123140, GRMZM2G415790

Regulon: GRMZM2G017349 targets
Family: bHLH
